pyruvate decarboxylation to acetyl CoA

Organism: Catharanthus roseus
Source: CroseusCyc enzyme list, placed on PMN pathways by enzyme name (computationally predicted pathway/genome database)

Identifier: PYRUVDEHYD-PWY
Synonyms: pyruvate dehydrogenase complex; acetyl-CoA biosynthesis I (pyruvate dehydrogenase complex); pyruvic acid decarboxylation to acetyl CoA; pyruvate dehydrogenase system
Pathway class: Acetyl-CoA Biosynthesis; Carboxylic Acid Degradation
Part of: superpathway of acetyl-CoA biosynthesis; superpathway of cytosolic glycolysis (plants), pyruvate dehydrogenase and TCA cycle
Linked pathways: pyruvate -> Glycolysis; acetyl-CoA -> TCA cycle
Evidence in the reference record: experimental

Summary (from the reference record of this pathway):
General Information: 2-Oxo acid dehydrogenase complexes convert 2-oxo acids to the corresponding acyl-CoA derivatives in an irreversible reaction. Five members of this family are known at present, including the pyruvate dehydrogenase complex, the 2-oxoglutarate dehydrogenase complex, the branched-chain α-keto acid dehydrogenase complex, the glycine dehydrogenase complex, and the acetoin dehydrogenase complex. The 2-oxo acid dehydrogenase complexes share a common structure. They consist of three main components, namely a 2-oxo acid dehydrogenase (E1), a dihydrolipoamide acyltransferase (E2), and dihydrolipoamide dehydrogenase (E3). Plants have two forms of pyruvate dehydrogenase complex, one in the plastid and the other in the mitochondrion. The two complexes have distinct physiological roles. The plastid pyruvate dehydrogenase complex provides the main acetyl-CoA source for de novo fatty acid biosynthesis (fatty acid biosynthesis initiation I). The mitochondrial complex provides acetyl-CoA for the TCA cycle II (plants and fungi) cycle and NADH for oxidative phosphorylation. Both complexes are feedback inhibited by acetyl-CoA and NADH. However the two complexes differ in other aspects of enzyme characteristics. The mitochondrial complex but not the plastid one is regulated by phosphorylation. The plastid complex requires higher Mg2+ concentration and more alkaline pH for maximal enzyme activity [PMID 12631264].

Reaction steps:
1. coenzyme A + a [pyruvate dehydrogenase E2 protein] N6-S-acetyldihydrolipoyl-L-lysine => acetyl-CoA + a [pyruvate dehydrogenase E2 protein] N6-dihydrolipoyl-L-lysine (EC 2.3.1.12; RXN0-1133)
   enzyme: lipoate acetyltransferase, encoded by CRO_115888, CRO_127043, CRO_130928, CRO_105417
   follows step 3
2. a [pyruvate dehydrogenase E2 protein] N6-dihydrolipoyl-L-lysine + NAD+ => a [pyruvate dehydrogenase E2 protein] N6-lipoyl-L-lysine + NADH + H+ (EC 1.8.1.4; RXN0-1132)
   enzyme: dihydrolipoamide dehydrogenase, encoded by CRO_134251, CRO_134324, CRO_133738
3. pyruvate + a [pyruvate dehydrogenase E2 protein] N6-lipoyl-L-lysine + H+ => a [pyruvate dehydrogenase E2 protein] N6-S-acetyldihydrolipoyl-L-lysine + CO2 (EC 1.2.4.1; RXN0-1134)
   enzyme: pyruvate:[dihydrolipoyllysine-residue acetyltransferase]-lipoyllysine 2-oxidoreductase, encoded by CRO_106053, CRO_128592, CRO_139068, CRO_139080, CRO_110143, CRO_110145, CRO_130929, CRO_126984

Genes (15): CRO_115888, CRO_127043, CRO_130928, CRO_105417, CRO_134251, CRO_134324, CRO_133738, CRO_106053, CRO_128592, CRO_139068, CRO_139080, CRO_110143, CRO_110145, CRO_130929, CRO_126984
